Organism: Paenibacillus uliginis N3/975. Proteins placed by automatic annotation (unreviewed entries).

Sub-pathway: XMP from IMP
Step 1 of 1: IMP dehydrogenase (EC 1.1.1.205). Genes: guaB (SAMN05661091_5936, A0A1X7HTT6)
  IMP + NAD(+) + H2O = XMP + NADH + H(+) [RHEA:11708]

Pathway: XMP biosynthesis via de novo pathway (purine metabolism) in Paenibacillus uliginis N3/975.
